Organism: Physcomitrium patens
Source: MapMan bin assignment (MapMan 3, cosmoss V1.6)

Genes assigned to this bin (2):
- Pp1s152_35V6.1
- Pp1s49_246V6.1

MapMan bin: amino acid metabolism > synthesis > aspartate family > methionine > cystathionine gamma-synthase
Identifier: 13.1.3.4.1
Parent bin: amino acid metabolism > synthesis > aspartate family > methionine
